Organism: Mus musculus
Source: Rat Genome Database disease ontology annotations
Evidence codes: ISO sequence orthology

Genes annotated directly (1):
- Lama3 (laminin, alpha 3): ISO from OMIM; ISO from ClinVar PMID:10366601

Disease: Junctional Epidermolysis Bullosa 2A, Intermediate
Identifier: DOID:9001245
Synonyms: intermediate junctional epidermolysis bullosa 2A; JEB2A; Junctional Epidermolysis Bullosa 2A, Generalized Intermediate; Junctional Epidermolysis Bullosa 2A, Non-Herlitz Type
Parent terms: is a junctional epidermolysis bullosa non-Herlitz type
